NADH dehydrogenase in Leptotrichia buccalis C-1013-b DSM 1135

Genome GCF_000023905.1 (Fusobacteriota); 1 of 15 orthologous groups present.

- NuoI, Formate hydrogenlyase subunit 6/NADH:ubiquinone oxidoreductase 23 kD subunit (chain I) (COG1143; EC 7.1.1.2): LEBU_RS01905 (WP_006805883.1, 109 aa)
Not found in this genome: NuoB (COG0377), NuoD (COG0649), NuoK (COG0713), NuoA (COG0838), NuoJ (COG0839), NuoC (COG0852), NuoH (COG1005), NuoN (COG1007), NuoM (COG1008), NuoL (COG1009), NuoG (COG1034), NuoF (COG1894), NuoE (COG1905), NDUFA12 (COG3761)
